Siroheme biosynthesis in Komagataella pastoris

Class: Porphyrin-containing compound metabolism. Proteins placed by automatic annotation (unreviewed entries).

Sub-pathway: sirohydrochlorin from precorrin-2
Step 1 of 1: precorrin-2 dehydrogenase (EC 1.3.1.76). Genes: MET8 (ATY40_BA7500841, A0A1B2J969)
  precorrin-2 + NAD(+) = sirohydrochlorin + NADH + 2 H(+) [RHEA:15613]
